A KEGG organism pathway
Organism: Paracoccus aestuarii (Prokaryotes > Bacteria > Alphaproteobacteria > Paracoccus)
Derived from the reference map by orthology, which does not show that the pathway is active here.

Reactions:
* L-Aspartate => 4-Phospho-L-aspartate. ATP + L-Aspartate <=> ADP + 4-Phospho-L-aspartate (R00480, EC 2.7.2.4). Catalysed by aspartate kinase: JHW48_04305, JHW48_07475.
* Sulfate => Adenylyl sulfate. ATP + Sulfate <=> Diphosphate + Adenylyl sulfate (R00529, EC 2.7.7.4). Catalysed by sulfate adenylyltransferase: JHW48_10010.
* Pyruvate + L-Aspartate 4-semialdehyde => (2S,4S)-4-Hydroxy-2,3,4,5-tetrahydrodipicolinate. L-Aspartate 4-semialdehyde + Pyruvate <=> (2S,4S)-4-Hydroxy-2,3,4,5-tetrahydrodipicolinate + H2O (R10147, EC 4.3.3.7). Catalysed by 4-hydroxy-tetrahydrodipicolinate synthase: JHW48_00705, JHW48_02230, JHW48_06490.
* (2S,4S)-4-Hydroxy-2,3,4,5-tetrahydrodipicolinate => 2,3,4,5-Tetrahydrodipicolinate. 2,3,4,5-Tetrahydrodipicolinate + NAD+ + H2O <=> (2S,4S)-4-Hydroxy-2,3,4,5-tetrahydrodipicolinate + NADH + H+ (R04198, EC 1.17.1.8). Catalysed by 4-hydroxy-tetrahydrodipicolinate reductase: JHW48_00590.
* (2S,4S)-4-Hydroxy-2,3,4,5-tetrahydrodipicolinate => 2,3,4,5-Tetrahydrodipicolinate. 2,3,4,5-Tetrahydrodipicolinate + NADP+ + H2O <=> (2S,4S)-4-Hydroxy-2,3,4,5-tetrahydrodipicolinate + NADPH + H+ (R04199, EC 1.17.1.8). Catalysed by 4-hydroxy-tetrahydrodipicolinate reductase: JHW48_00590.

Other genes on the map:
* JHW48_00645: aspartate-semialdehyde dehydrogenase [K00133; EC 1.2.1.11]

The pathway described above: Monobactam biosynthesis - Paracoccus aestuarii
KEGG pathway paex00261
Class: Metabolism > Biosynthesis of other secondary metabolites
